Organism: Ignatzschineria ureiclastica. Proteins placed by automatic annotation (unreviewed entries).

Sub-pathway: D-ribose 5-phosphate from beta-D-ribopyranose
Step 1 of 2: D-ribose pyranase (EC 5.4.99.62). Genes: rbsD (DC083_03955, A0A2U2AG16)
  beta-D-ribopyranose = beta-D-ribofuranose [RHEA:25432]
Step 2 of 2: ribokinase (EC 2.7.1.15). Genes: rbsK (DC083_09045, A0A2U2ACR5)
  D-ribose + ATP = D-ribose 5-phosphate + ADP + H(+) [RHEA:13697]

Pathway: D-ribose degradation (carbohydrate metabolism) in Ignatzschineria ureiclastica.
